FMN biosynthesis in Butyrivibrio hungatei

Class: Cofactor biosynthesis. Proteins placed by automatic annotation (unreviewed entries).

Sub-pathway: FMN from riboflavin (ATP route)
Step 1 of 1: riboflavin kinase (EC 2.7.1.26); FAD synthase (EC 2.7.7.2). Genes: bhn_I0878 (A0A1D9P074), SAMN02910451_00121 (A0A1G5ACP7)
  riboflavin + ATP = FMN + ADP + H(+) [RHEA:14357]
  FMN + ATP + H(+) = FAD + diphosphate [RHEA:17237]
